Pathway: Chemical carcinogenesis - receptor activation - Myotis lucifugus (little brown bat)
KEGG pathway mlf05207
Organism: Myotis lucifugus (little brown bat) (Eukaryotes > Animals > Mammals > Chiroptera)
Genes are placed on KEGG's reference pathway by orthology. The organism may not use every step.
Class: Human Diseases > Cancer: overview

Carcinogenesis is a multistage process that consists of initiation, promotion, and progression stages. Chemicals or environmental factors may act at any of these stages to induce and/or enhance the carcinogenic process. Based on their mode-of-action, carcinogens can be classified as genotoxic or non-genotoxic. Genotoxic agent begins their action at the deoxyribonucleic acid (DNA) level, causing DNA damage through several mechanisms. Non-genotoxic carcinogens are chemicals that cause the development of tumors through multiple non-genotoxic events and epigenetic alterations without direct interaction with DNA. One non-genotoxic mechanism involves receptor activation. Biological mechanisms involving receptor activation fall into two broad categories: (i) those that involve cell surface receptors and some intracellular receptors that activate signal transduction pathways, resulting in biological responses, including gene transcription, and (ii) those that involve intracellular receptors that translocate into the nucleus and act as transcription factors regulating gene expression. Both classes of receptors can be involved in mechanisms of carcinogenesis.

[Interactions and regulation (reference wiring, genes placed by orthology)]
- Nicotine activates CHRNB2.
- CHRNB2 activates JAK2.
- JAK2 activates STAT3.
- STAT3 induces expression of IKBKE and CCND1.
- 4-(N-Nitrosomethylamino)-1-(3-pyridyl)-1-butanone activates CHRNB2.
- N'-Nitrosonornicotine activates CHRNB2.
- Calcium cation activates PIK3CD group (PIK3CD, PIK3CA, PIK3CB, PIK3R3, PIK3R1, PIK3R2, 102419324 [PIK3R1_2_3], 102441522 [PIK3R1_2_3]) and KRAS/NRAS.
- PIK3CD group activates Phosphatidylinositol-3,4,5-trisphosphate.
- Phosphatidylinositol-3,4,5-trisphosphate activates AKT3/AKT2/102443279 [AKT].
- AKT3/AKT2/102443279 [AKT] activates MTOR, NFKB1/RELA and BIRC5/102427260 [BIRC5].
- KRAS/NRAS activates RAF1.
- RAF1 activates MAP2K1/MAP2K2 by phosphorylation.
- MAP2K1/MAP2K2 activates MAPK1/MAPK3 by phosphorylation.
- MAPK1/MAPK3 activates FOS, JUN, MYC and BCL2.
- ARRB2/ARRB1 activates SRC.
- SRC activates RAF1.
- RAF1 activates RB1.
- RB1 has lost its interaction with E2F1.
- E2F1 induces expression of BIRC5/102427260 [BIRC5], XIAP, CDC6 and CDC25A/102425819 [CDC25A]/102434301 [CDC25A].
- Serotonin indirectly activates PRKCA/PRKCB/102419083 [PRKCG].
- PRKCA/PRKCB/102419083 [PRKCG] activates RAF1.
- Bombesin indirectly activates PRKCA/PRKCB/102419083 [PRKCG].
- L-Adrenaline activates ADRB2/ADRB3.
- ADRB2/ADRB3 activates GNAS/102433989 [GNAS] and GNAI2/GNAI3/102429580 [GNAI].
- GNAI2/GNAI3/102429580 [GNAI] activates PIK3CD group.
- AKT3/AKT2/102443279 [AKT] inhibits BAD by phosphorylation.
- GNAS/102433989 [GNAS] activates ADCY2 group (ADCY2, ADCY3, ADCY4, ADCY5, ADCY6, ADCY8, ADCY9).
- ADCY2 group activates 3',5'-Cyclic AMP.
- 3',5'-Cyclic AMP activates PRKACA/PRKACB.
- PRKACA/PRKACB activates CREB1 group (CREB1, ATF2, ATF4, CREB3L1, CREB3L3, CREB3, CREB3L2, CREB3L4, CREB5, ATF6B) by phosphorylation.
- L-Noradrenaline activates ADRB2/ADRB3.
- Nicotine activates ADRB2/ADRB3 and CHRNA9.
- CHRNA9 activates PIK3CD group.
- PIK3CD group activates RPS6KA3/RPS6KA6/RPS6KA1.
- AKT3/AKT2/102443279 [AKT] activates ESR1/ESR2 by phosphorylation.
- RPS6KA3/RPS6KA6/RPS6KA1 activates ESR1/ESR2.
- 4-(N-Nitrosomethylamino)-1-(3-pyridyl)-1-butanone activates ADRB2/ADRB3 and CHRNA9.
- Bisphenol A activates ESR1/ESR2.
- ESR1/ESR2 activates SRC.
- SRC activates KRAS/NRAS.
- MAPK1/MAPK3 activates ESR1/ESR2 by phosphorylation.
- Estradiol-17beta activates ESR1/ESR2.
- Bisphenol A activates EGFR.
- EGFR activates GRB2.
- GRB2 activates SOS2/SOS1.
- SOS2/SOS1 activates KRAS/NRAS.
- The complex of VDR/FOS/JUN + ESR1/ESR2 induces expression of CHRNA9 and CCND3.
- Arsenite/Sodium arsenite activates EGFR.
- EGFR activates PIK3CD group.
- AKT3/AKT2/102443279 [AKT] indirectly activates MTOR.
- MTOR inhibits EIF4EBP1 by phosphorylation.
- MTOR activates RPS6KB2/RPS6KB1 by phosphorylation.
- Progesterone activates PAQR7/PAQR8/PAQR5 and AR.
- PAQR7/PAQR8/PAQR5 activates PIK3CD group.
- Medroxyprogesterone acetate activates PAQR7/PAQR8/PAQR5, SRC and AR.
- SRC activates PIK3CD group and GRB2.
- ESR1/ESR2 induces expression of EGF, FGF16 group (FGF16, FGF6, FGF5, FGF4, FGF17, FGF3, FGF22, FGF7, FGF8, FGF20, FGF10, FGF18, FGF9) and DLL1/DLL4/DLL3.
- 2,3,7,8-Tetrachlorodibenzodioxin activates AHR.
- Benzo[a]pyrene activates AHR.
- Hexachlorobenzene activates AHR.
- 3,3',4,4',5-Pentachlorobiphenyl activates AHR.
- The complex of AHR + ARNT induces expression of 102437172 [CYP1A1], 102417339 [CYP1B1], EPHX2/EPHX3/EPHX4, MGST2 group (MGST2, GSTO1, MGST3, GSTM3, MGST1, 102424733 [GST], 102430222 [GST], 102430427 [GST], 102430748 [GST], 102431070 [GST], 102431879 [GST], 102432189 [GST], 102432511 [GST], 102432817 [GST], 102438019 [GST], 102441519 [GST], 106695855 [GST]), 102423273 [UGT] group (102423273 [UGT], 102440452 [UGT], 102440644 [UGT], 102440960 [UGT], 102441268 [UGT], 102441782 [UGT], 102441787 [UGT], 102442302 [UGT], 102442620 [UGT], 111823445 [UGT], 111828057 [UGT]) and 102434131 [CYP2B]/102434449 [CYP2B].
- Bis(2-ethylhexyl)phthalate activates PPARA.
- Di(2-ethylhexyl) adipate activates PPARA.
- Nafenopin activates PPARA.
- Clofibrate activates PPARA.
- Gemfibrozil activates PPARA.
- Trichloroacetate activates PPARA.
- RXRA/RXRB/RXRG induces expression of 102434131 [CYP2B]/102434449 [CYP2B], 102432141 [CYP3A]/102432464 [CYP3A]/111827801 [CYP3A] and 102437172 [CYP1A1]/102437484 [CYP1A2].
- PPARA binds RXRA/RXRB/RXRG.

[Genes]
- 102423273: UDP-glucuronosyltransferase 2B31-like [K00699; EC 2.4.1.17]
- 102440452: UDP-glucuronosyltransferase 2B31-like isoform X1 [K00699; EC 2.4.1.17]
- 102440644: UDP-glucuronosyltransferase 1-1 isoform X1 [K00699; EC 2.4.1.17]
- 102440960: UDP-glucuronosyltransferase 2B31-like isoform X1 [K00699; EC 2.4.1.17]
- 102441268: UDP-glucuronosyltransferase 2B31-like [K00699; EC 2.4.1.17]
- 102441782: UDP-glucuronosyltransferase 2A3 isoform X2 [K00699; EC 2.4.1.17]
- 102441787: UDP-glucuronosyltransferase 2B31-like isoform X1 [K00699; EC 2.4.1.17]
- 102442302: LOW QUALITY PROTEIN: UDP-glucuronosyltransferase 2A1-like [K00699; EC 2.4.1.17]
- 102442620: UDP-glucuronosyltransferase 2B31-like isoform X1 [K00699; EC 2.4.1.17]
- 111823445: UDP-glucuronosyltransferase 2A1-like [K00699; EC 2.4.1.17]
- 111828057: UDP-glucuronosyltransferase 1-6-like [K00699; EC 2.4.1.17]
- MGST2 (102421114): microsomal glutathione S-transferase 2 isoform X1 [K00799; EC 2.5.1.18]
- GSTO1 (102424420): glutathione S-transferase omega-1 isoform X1 [K00799; EC 2.5.1.18]
- 102424733: LOW QUALITY PROTEIN: glutathione S-transferase omega-2 [K00799; EC 2.5.1.18]
- MGST3 (102427201): microsomal glutathione S-transferase 3 [K00799; EC 2.5.1.18]
- GSTM3 (102429409): glutathione S-transferase Mu 3 [K00799; EC 2.5.1.18]
- 102430222: glutathione S-transferase Mu 1 isoform X4 [K00799; EC 2.5.1.18]
- 102430427: glutathione S-transferase A2 [K00799; EC 2.5.1.18]
- 102430748: glutathione S-transferase A4 [K00799; EC 2.5.1.18]
- 102431070: glutathione S-transferase A4 [K00799; EC 2.5.1.18]
- 102431879: glutathione S-transferase theta-3-like [K00799; EC 2.5.1.18]
- 102432189: glutathione S-transferase theta-1 isoform X3 [K00799; EC 2.5.1.18]
- 102432511: glutathione S-transferase theta-4-like [K00799; EC 2.5.1.18]
- 102432817: glutathione S-transferase theta-2B-like [K00799; EC 2.5.1.18]
- 102438019: glutathione S-transferase A1 [K00799; EC 2.5.1.18]
- MGST1 (102441472): microsomal glutathione S-transferase 1 [K00799; EC 2.5.1.18]
- 102441519: glutathione S-transferase A1-like [K00799; EC 2.5.1.18]
- 106695855: glutathione S-transferase A2-like [K00799; EC 2.5.1.18]
- PIK3CD (102422649): LOW QUALITY PROTEIN: phosphatidylinositol 4,5-bisphosphate 3-kinase catalytic subunit delta isoform [K00922; EC 2.7.1.153]
- PIK3CA (102433534): phosphatidylinositol 4,5-bisphosphate 3-kinase catalytic subunit alpha isoform isoform X1 [K00922; EC 2.7.1.153]
- PIK3CB (102441064): phosphatidylinositol 4,5-bisphosphate 3-kinase catalytic subunit beta isoform isoform X1 [K00922; EC 2.7.1.153]
- BAD (102437980): bcl2-associated agonist of cell death [K02158]
- BCL2 (102432611): LOW QUALITY PROTEIN: apoptosis regulator Bcl-2 [K02161]
- CDC6 (102419962): cell division control protein 6 homolog isoform X2 [K02213]
- NFKB1 (102435748): nuclear factor NF-kappa-B p105 subunit isoform X1 [K02580]
- 102419324: LOW QUALITY PROTEIN: phosphatidylinositol 3-kinase regulatory subunit beta-like [K02649]
- PIK3R3 (102426106): phosphatidylinositol 3-kinase regulatory subunit gamma [K02649]
- PIK3R1 (102427890): phosphatidylinositol 3-kinase regulatory subunit alpha isoform X2 [K02649]
- PIK3R2 (102429230): phosphatidylinositol 3-kinase regulatory subunit beta [K02649]
- 102441522: LOW QUALITY PROTEIN: phosphatidylinositol 3-kinase regulatory subunit beta-like [K02649]
- PRKCA (102438932): protein kinase C alpha type isoform X2 [K02677; EC 2.7.11.13]
- SOS2 (102437531): son of sevenless homolog 2 isoform X1 [K03099]
- SOS1 (102442926): son of sevenless homolog 1 [K03099]
- WNT1 (102433775): proto-oncogene Wnt-1 [K03209]
- HSP90AB1 (102419327): heat shock protein HSP 90-beta [K04079]
- HSP90AA1 (102433810): heat shock protein HSP 90-alpha [K04079]
- ADRB2 (102437112): beta-2 adrenergic receptor [K04142]
- ADRB3 (102434895): LOW QUALITY PROTEIN: beta-3 adrenergic receptor [K04143]
- CACNA1A (102423622): LOW QUALITY PROTEIN: voltage-dependent P/Q-type calcium channel subunit alpha-1A [K04344]
- PRKACA (102417960): LOW QUALITY PROTEIN: cAMP-dependent protein kinase catalytic subunit alpha [K04345; EC 2.7.11.11]
- PRKACB (102437773): cAMP-dependent protein kinase catalytic subunit beta isoform X1 [K04345; EC 2.7.11.11]
- EGF (102424256): pro-epidermal growth factor [K04357]
- FGF16 (102420818): fibroblast growth factor 16 [K04358]
- FGF6 (102421786): fibroblast growth factor 6 [K04358]
- FGF5 (102422136): fibroblast growth factor 5 isoform X1 [K04358]
- FGF4 (102426314): fibroblast growth factor 4 [K04358]
- FGF17 (102426451): fibroblast growth factor 17 isoform X1 [K04358]
- FGF3 (102426634): fibroblast growth factor 3 [K04358]
- FGF22 (102428528): fibroblast growth factor 22 isoform X1 [K04358]
- FGF7 (102428863): fibroblast growth factor 7 [K04358]
- FGF8 (102429928): LOW QUALITY PROTEIN: fibroblast growth factor 8 [K04358]
- FGF20 (102432454): fibroblast growth factor 20 [K04358]
- FGF10 (102438838): fibroblast growth factor 10 [K04358]
- FGF18 (102440432): fibroblast growth factor 18 [K04358]
- FGF9 (102442835): fibroblast growth factor 9 [K04358]
- EGFR (102435209): epidermal growth factor receptor [K04361; EC 2.7.10.1]
- GRB2 (102421027): growth factor receptor-bound protein 2 isoform X1 [K04364]
- RAF1 (102434453): RAF proto-oncogene serine/threonine-protein kinase isoform X1 [K04366; EC 2.7.11.1]
- MAP2K1 (102417411): dual specificity mitogen-activated protein kinase kinase 1 isoform X2 [K04368; EC 2.7.12.2]
- MAP2K2 (102423748): dual specificity mitogen-activated protein kinase kinase 2 [K04369; EC 2.7.12.2]
- MAPK1 (102417755): mitogen-activated protein kinase 1 [K04371; EC 2.7.11.24]
- MAPK3 (102422236): mitogen-activated protein kinase 3 [K04371; EC 2.7.11.24]
- RPS6KA3 (102432403): ribosomal protein S6 kinase alpha-3 isoform X1 [K04373; EC 2.7.11.1]
- RPS6KA6 (102438050): ribosomal protein S6 kinase alpha-6 [K04373; EC 2.7.11.1]
- RPS6KA1 (102441142): ribosomal protein S6 kinase alpha-1 isoform X2 [K04373; EC 2.7.11.1]
- ATF4 (102429560): cyclic AMP-dependent transcription factor ATF-4 [K04374]
- MYC (102426511): myc proto-oncogene protein [K04377]
- FOS (102417433): proto-oncogene c-Fos [K04379]
- ARRB2 (102420709): beta-arrestin-2 isoform X2 [K04439]
- ARRB1 (102429952): beta-arrestin-1 isoform X1 [K04439]
- JAK2 (102420466): LOW QUALITY PROTEIN: tyrosine-protein kinase JAK2 [K04447; EC 2.7.10.2]
- JUN (102437415): LOW QUALITY PROTEIN: transcription factor AP-1 [K04448]
- ATF2 (102418405): cyclic AMP-dependent transcription factor ATF-2 isoform X1 [K04450]
- AKT3 (102439923): RAC-gamma serine/threonine-protein kinase isoform X1 [K04456; EC 2.7.11.1]
- AKT2 (102443221): RAC-beta serine/threonine-protein kinase [K04456; EC 2.7.11.1]
- 102443279: leukocyte immunoglobulin-like receptor subfamily A member 6 [K04456; EC 2.7.11.1]
- CCND1 (102441858): G1/S-specific cyclin-D1 isoform X1 [K04503]
- GNAI2 (102427230): guanine nucleotide-binding protein G(i) subunit alpha-2 [K04630]
- 102429580: guanine nucleotide-binding protein G(i) subunit alpha-1 [K04630]
- GNAI3 (102431273): guanine nucleotide-binding protein G(k) subunit alpha [K04630]
- GNAS (102428502): guanine nucleotide-binding protein G(s) subunit alpha isoforms short isoform X11 [K04632]
- 102433989: neuroendocrine secretory protein 55-like [K04632]
- RPS6KB2 (102429245): ribosomal protein S6 kinase beta-2 isoform X2 [K04688; EC 2.7.11.1]
- RPS6KB1 (102433676): ribosomal protein S6 kinase beta-1 isoform X1 [K04688; EC 2.7.11.1]
- STAT3 (102422489): signal transducer and activator of transcription 3 isoform X1 [K04692]
- XIAP (102436922): E3 ubiquitin-protein ligase XIAP [K04725; EC 2.3.2.27]
- RELA (102424236): transcription factor p65 [K04735]
- CHRNA9 (102442230): neuronal acetylcholine receptor subunit alpha-9 [K04810]
- CHRNB2 (102434097): neuronal acetylcholine receptor subunit beta-2 [K04813]
- CACNA1C (102424719): voltage-dependent L-type calcium channel subunit alpha-1C isoform X1 [K04850]
- CACNA1D (102420982): LOW QUALITY PROTEIN: voltage-dependent L-type calcium channel subunit alpha-1D [K04851]
- CACNA1F (102434312): LOW QUALITY PROTEIN: voltage-dependent L-type calcium channel subunit alpha-1F [K04853]
- VEGFA (102426433): vascular endothelial growth factor A isoform X1 [K05448]
- TNFSF11 (102427077): tumor necrosis factor ligand superfamily member 11 [K05473]
- SRC (102430207): proto-oncogene tyrosine-protein kinase Src isoform X1 [K05704; EC 2.7.10.2]
- CREB1 (102428529): cyclic AMP-responsive element-binding protein 1 isoform X1 [K05870]
- DLL1 (102418841): LOW QUALITY PROTEIN: delta-like protein 1 [K06051]
- DLL4 (102438421): delta-like protein 4 [K06051]
- DLL3 (102440726): LOW QUALITY PROTEIN: delta-like protein 3 [K06051]
- JAG1 (102418962): protein jagged-1 isoform X1 [K06052]
- RB1 (102436007): LOW QUALITY PROTEIN: retinoblastoma-associated protein [K06618]
- 102425819: M-phase inducer phosphatase 1-like [K06645; EC 3.1.3.48]
- 102434301: M-phase inducer phosphatase 1-like [K06645; EC 3.1.3.48]
- CDC25A (102439293): M-phase inducer phosphatase 1 [K06645; EC 3.1.3.48]
- MTOR (102434974): LOW QUALITY PROTEIN: serine/threonine-protein kinase mTOR [K07203; EC 2.7.11.1]
- EIF4EBP1 (102418433): eukaryotic translation initiation factor 4E-binding protein 1 [K07205]
- IKBKE (102441851): LOW QUALITY PROTEIN: inhibitor of nuclear factor kappa-B kinase subunit epsilon [K07211; EC 2.7.11.10]
- PPARA (102434485): peroxisome proliferator-activated receptor alpha [K07294]
- 102437172: cytochrome P450 1A1 [K07408; EC 1.14.14.1]
- 102437484: cytochrome P450 1A2-like [K07409; EC 1.14.14.1]
- 102417339: LOW QUALITY PROTEIN: cytochrome P450 1B1 [K07410; EC 1.14.14.1]
- 102434131: LOW QUALITY PROTEIN: cytochrome P450 2B11-like [K07412; EC 1.14.14.1]
- 102434449: cytochrome P450 2B4-like [K07412; EC 1.14.14.1]
- 102432141: cytochrome P450 3A12-like isoform X1 [K07424; EC 1.14.14.1]
- 102432464: cytochrome P450 3A12-like [K07424; EC 1.14.14.1]
- 111827801: cytochrome P450 3A12-like [K07424; EC 1.14.14.1]
- KRAS (102431999): GTPase KRas isoform X1 [K07827]
- NRAS (102430744): GTPase NRas [K07828]
- ADCY2 (102430354): adenylate cyclase type 2 isoform X2 [K08042; EC 4.6.1.1]
- ADCY3 (102442682): adenylate cyclase type 3 [K08043; EC 4.6.1.1]
- ADCY4 (102417969): adenylate cyclase type 4 isoform X1 [K08044; EC 4.6.1.1]
- ADCY5 (102425254): LOW QUALITY PROTEIN: adenylate cyclase type 5 [K08045; EC 4.6.1.1]
- ADCY6 (102433159): LOW QUALITY PROTEIN: adenylate cyclase type 6 [K08046; EC 4.6.1.1]
- ADCY8 (102423495): adenylate cyclase type 8 isoform X1 [K08048; EC 4.6.1.1]
- ADCY9 (102422477): adenylate cyclase type 9 isoform X1 [K08049; EC 4.6.1.1]
- RXRA (102430829): retinoic acid receptor RXR-alpha [K08524]
- RXRB (102442015): retinoic acid receptor RXR-beta isoform X1 [K08525]
- RXRG (102437396): retinoic acid receptor RXR-gamma [K08526]
- VDR (102425669): vitamin D3 receptor [K08539]
- ESR1 (102440234): estrogen receptor [K08550]
- ESR2 (102427484): estrogen receptor beta isoform X1 [K08551]
- AR (102427580): androgen receptor isoform X1 [K08557]
- EPHX2 (102426648): bifunctional epoxide hydrolase 2 [K08726; EC 3.3.2.10, 3.1.3.76]
- 102427260: baculoviral IAP repeat-containing protein 5-like [K08731]
- BIRC5 (102439527): baculoviral IAP repeat-containing protein 5 [K08731]
- CREB5 (102439961): cyclic AMP-responsive element-binding protein 5 isoform X1 [K09047]
- CREB3L1 (102416978): cyclic AMP-responsive element-binding protein 3-like protein 1 isoform X2 [K09048]
- CREB3L3 (102421849): cyclic AMP-responsive element-binding protein 3-like protein 3 isoform X1 [K09048]
- CREB3 (102427186): cyclic AMP-responsive element-binding protein 3 [K09048]
- CREB3L2 (102431250): cyclic AMP-responsive element-binding protein 3-like protein 2 [K09048]
- CREB3L4 (102443216): cyclic AMP-responsive element-binding protein 3-like protein 4 isoform X1 [K09048]
- ATF6B (102428756): cyclic AMP-dependent transcription factor ATF-6 beta [K09049]
- AHR (102432278): aryl hydrocarbon receptor [K09093]
- ARNT (102440721): aryl hydrocarbon receptor nuclear translocator isoform X1 [K09097]
- KLF5 (102423505): krueppel-like factor 5 [K09206]
- HSP90B1 (102422639): endoplasmin [K09487]
- CCND3 (102435083): G1/S-specific cyclin-D3 isoform X1 [K10152]
- STAT5A (102423996): signal transducer and activator of transcription 5A isoform X1 [K11223]
- 102424720: signal transducer and activator of transcription 5B [K11224]
- KPNB1 (102427054): importin subunit beta-1 [K14293]
- KPNA5 (102421259): importin subunit alpha-6 [K15042]
- KPNA6 (102432326): importin subunit alpha-7 isoform X1 [K15042]
- KPNA7 (102421211): importin subunit alpha-8 [K15043]
- KPNA2 (102442566): importin subunit alpha-1 isoform X1 [K15043]
- BCL6 (102425929): B-cell lymphoma 6 protein isoform X1 [K15618]
- PTGES3 (102425562): prostaglandin E synthase 3 [K15730; EC 5.3.99.3]
- E2F1 (102421766): LOW QUALITY PROTEIN: transcription factor E2F1 [K17454]
- AIP (102428116): AH receptor-interacting protein [K17767]
- KLF4 (102423168): krueppel-like factor 4 [K17846]
- FGF2 (111825710): fibroblast growth factor 2 [K18497]
- PRKCB (102428240): protein kinase C beta type [K19662; EC 2.7.11.13]
- 102419083: protein kinase C gamma type-like [K19663; EC 2.7.11.13]
- NOTCH2 (102430236): LOW QUALITY PROTEIN: neurogenic locus notch homolog protein 2 [K20994]
- EPHX3 (102431711): epoxide hydrolase 3 [K22368; EC 3.3.2.10]
- EPHX4 (102436270): epoxide hydrolase 4 [K22369; EC 3.3.-.-]
- KPNA4 (102441061): importin subunit alpha-4/3 [K23583]
- KPNA3 (102441263): importin subunit alpha-4/3 [K23583]
- KPNA1 (102440294): importin subunit alpha-5 [K23940]
- PAQR7 (102430880): membrane progestin receptor alpha [K25039]
- PAQR8 (102428389): membrane progestin receptor beta [K25040]
- PAQR5 (102424781): membrane progestin receptor gamma [K25041]
